A KEGG organism pathway
Organism: Acidianus brierleyi (Prokaryotes > Archaea > Thermoproteota > Acidianus)
The steps and any description are KEGG's general ones. This genome's genes are matched to them by orthology.
Only part of this genome's gene assignments is listed here.

Reactions:
* GTP => Formamidopyrimidine nucleoside triphosphate. GTP + H2O <=> Formamidopyrimidine nucleoside triphosphate (R00428, EC 3.5.4.16). Catalysed by GTP cyclohydrolase IA: folE (DFR85_10065).
* Formamidopyrimidine nucleoside triphosphate => 2,5-Diaminopyrimidine nucleoside triphosphate. Formamidopyrimidine nucleoside triphosphate + H2O <=> 2,5-Diaminopyrimidine nucleoside triphosphate + Formate (R05046, EC 3.5.4.16). Catalysed by GTP cyclohydrolase IA: folE.
* 2,5-Diaminopyrimidine nucleoside triphosphate <=> 2,5-Diamino-6-(5'-triphosphoryl-3',4'-trihydroxy-2'-oxopentyl)-amino-4-oxopyrimidine (R05048, EC 3.5.4.16). Catalysed by GTP cyclohydrolase IA: folE.
* 2,5-Diamino-6-(5'-triphosphoryl-3',4'-trihydroxy-2'-oxopentyl)-amino-4-oxopyrimidine => 7,8-Dihydroneopterin 3'-triphosphate. 7,8-Dihydroneopterin 3'-triphosphate + H2O <=> 2,5-Diamino-6-(5'-triphosphoryl-3',4'-trihydroxy-2'-oxopentyl)-amino-4-oxopyrimidine (R04639, EC 3.5.4.16). Catalysed by GTP cyclohydrolase IA: folE.
* GTP => (8S)-3',8-Cyclo-7,8-dihydroguanosine 5'-triphosphate. GTP + S-Adenosyl-L-methionine + Reduced acceptor <=> (8S)-3',8-Cyclo-7,8-dihydroguanosine 5'-triphosphate + 5'-Deoxyadenosine + L-Methionine + Acceptor (R09394, EC 4.1.99.22). Catalysed by GTP 3',8-cyclase: moaA (DFR85_10075).
* (8S)-3',8-Cyclo-7,8-dihydroguanosine 5'-triphosphate => Precursor Z. (8S)-3',8-Cyclo-7,8-dihydroguanosine 5'-triphosphate + H2O <=> Precursor Z + Diphosphate (R11372, EC 4.6.1.17). Catalysed by cyclic pyranopterin monophosphate synthase: moaC (DFR85_08345).

This pathway is Folate biosynthesis - Acidianus brierleyi.
KEGG pathway abri00790
Class: Metabolism > Metabolism of cofactors and vitamins
